Oxidative phosphorylation - Spiroplasma platyhelix
KEGG pathway splt00190
Organism: Spiroplasma platyhelix (Prokaryotes > Bacteria > Mycoplasmatota > Spiroplasma)
Derived from the reference map by orthology, which does not show that the pathway is active here.
Class: Metabolism > Energy metabolism

## Genes
atpA (SPLAT_v1c00470): F0F1 ATP synthase subunit alpha [K02111; EC 7.1.2.2, 7.2.2.1]
atpD (SPLAT_v1c00490): F0F1 ATP synthase subunit beta [K02112; EC 7.1.2.2, 7.2.2.1]
atpG (SPLAT_v1c00480): F0F1 ATP synthase subunit gamma [K02115]
atpH (SPLAT_v1c00460): F0F1 ATP synthase subunit delta [K02113]
atpC (SPLAT_v1c00500): F0F1 ATP synthase subunit epsilon [K02114]
atpB (SPLAT_v1c00430): F0F1 ATP synthase subunit A [K02108]
atpF (SPLAT_v1c00450): F0F1 ATP synthase subunit B [K02109]
atpE (SPLAT_v1c00440): F0F1 ATP synthase subunit C [K02110]
ppa (SPLAT_v1c02210): inorganic pyrophosphatase [K01507; EC 3.6.1.1]

## Modules complete in this genome
F-type ATPase, prokaryotes and chloroplasts (M00157)
